# Methane metabolism - Hymenobacter canadensis
KEGG pathway hcw00680
Organism: Hymenobacter canadensis (Prokaryotes > Bacteria > Bacteroidota > Hymenobacter)
The steps and any description are KEGG's general ones. This genome's genes are matched to them by orthology.
Class: Metabolism > Energy metabolism

Coenzyme M biosynthesis (module M00358, partly present)
(1) Phosphoenolpyruvate => (2R)-O-Phospho-3-sulfolactate. (2R)-O-Phospho-3-sulfolactate <=> Sulfite + Phosphoenolpyruvate (R07476, EC 4.4.1.19). Catalysed by phosphosulfolactate synthase: O3303_12440.
(2) (2R)-O-Phospho-3-sulfolactate => (2R)-3-Sulfolactate. (2R)-O-Phospho-3-sulfolactate + H2O <=> (2R)-3-Sulfolactate + Orthophosphate (R05789, EC 3.1.3.71). Catalysed by 2-phosphosulfolactate phosphatase: O3303_10270.
(3) (2R)-3-Sulfolactate => 3-Sulfopyruvate. (2R)-3-Sulfolactate + NAD+ <=> 3-Sulfopyruvate + NADH + H+ (R07136, EC 1.1.1.337, 1.1.1.37). Catalysed by malate dehydrogenase: mdh (O3303_00280); L-2-hydroxycarboxylate dehydrogenase (NAD+): O3303_11905.
(4) 3-Sulfopyruvate => Sulfoacetaldehyde. Reaction R05774. No gene is listed for this step.
(5) Sulfoacetaldehyde => Coenzyme M. Reaction R09153. No gene is listed for this step.

Serine biosynthesis, glycerate-3P => serine (module M00020, partly present)
(1) 3-Phospho-D-glycerate => 3-Phosphonooxypyruvate. 3-Phospho-D-glycerate + NAD+ <=> 3-Phosphonooxypyruvate + NADH + H+ (R01513, EC 1.1.1.95). Catalysed by D-3-phosphoglycerate dehydrogenase / 2-oxoglutarate reductase: O3303_03940, serA (O3303_09740).
(2) 3-Phosphonooxypyruvate => O-Phospho-L-serine. O-Phospho-L-serine + 2-Oxoglutarate <=> 3-Phosphonooxypyruvate + L-Glutamate (R04173, EC 2.6.1.52). Catalysed by phosphoserine aminotransferase: O3303_02915.
(3) O-Phospho-L-serine => L-Serine. Reaction R00582. No gene is listed for this step.

Formaldehyde assimilation, xylulose monophosphate pathway (module M00344, partly present)
(1) Formaldehyde => Glycerone. Reaction R01440. No gene is listed for this step.
(2) Glycerone => Glycerone phosphate. Reaction R01011. No gene is listed for this step.
(3) Glycerone phosphate <=> D-Fructose 1,6-bisphosphate. D-Fructose 1,6-bisphosphate <=> Glycerone phosphate + D-Glyceraldehyde 3-phosphate (R01068, EC 4.1.2.13). Catalysed by fructose-bisphosphate aldolase, class II: fbaA (O3303_15650); fructose-bisphosphate aldolase, class I: O3303_11065.
(4) D-Fructose 1,6-bisphosphate => D-Fructose 6-phosphate. D-Fructose 1,6-bisphosphate + H2O <=> D-Fructose 6-phosphate + Orthophosphate (R00762, EC 3.1.3.11). Catalysed by fructose-1,6-bisphosphatase I: fbp (O3303_02570), fbp (O3303_04240).

Further reactions
  Glycine => L-Serine. 5,10-Methylenetetrahydrofolate + Glycine + H2O <=> Tetrahydrofolate + L-Serine (R00945, EC 2.1.2.1). Catalysed by glycine hydroxymethyltransferase: O3303_14960.
  2-Phospho-D-glycerate <=> Phosphoenolpyruvate. 2-Phospho-D-glycerate <=> Phosphoenolpyruvate + H2O (R00658, EC 4.2.1.11). Catalysed by enolase 1/2/3: eno (O3303_11975).
  Oxaloacetate => (S)-Malate. (S)-Malate + NAD+ <=> Oxaloacetate + NADH + H+ (R00342, EC 1.1.1.37). Catalysed by malate dehydrogenase: mdh.
  Coenzyme M 7-mercaptoheptanoylthreonine-phosphate heterodisulfide => Coenzyme B + Coenzyme M. Coenzyme M 7-mercaptoheptanoylthreonine-phosphate heterodisulfide + Dihydromethanophenazine <=> Coenzyme B + Coenzyme M + Methanophenazine (R04540, EC 1.8.98.1). Catalysed by heterodisulfide reductase subunit D: O3303_15585.
  Acetate <=> Acetyl phosphate. ATP + Acetate <=> ADP + Acetyl phosphate (R00315, EC 2.7.2.1). Catalysed by acetate kinase: O3303_01035.
  Acetyl phosphate <=> Acetyl-CoA. Acetyl-CoA + Orthophosphate <=> CoA + Acetyl phosphate (R00230, EC 2.3.1.8). Catalysed by phosphate acetyltransferase: pta (O3303_01045).
  Acetate <=> Acetyl-CoA. ATP + Acetate + CoA <=> AMP + Diphosphate + Acetyl-CoA (R00235, EC 6.2.1.1). Catalysed by acetyl-CoA synthetase: acs (O3303_04425).
  D-Fructose 6-phosphate => D-Fructose 1,6-bisphosphate. ATP + D-Fructose 6-phosphate <=> ADP + D-Fructose 1,6-bisphosphate (R00756, EC 2.7.1.11). Catalysed by 6-phosphofructokinase 1: pfkA (O3303_07830); 6-phosphofructokinase 2: O3303_18335.
  L-Serine => 5,10-Methylenetetrahydromethanopterin. L-Serine + 5,6,7,8-Tetrahydromethanopterin <=> 5,10-Methylenetetrahydromethanopterin + Glycine + H2O (R09099, EC 2.1.2.1). Catalysed by glycine hydroxymethyltransferase: O3303_14960.
  2-Phospho-D-glycerate <=> 3-Phospho-D-glycerate (R01518, EC 5.4.2.11, 5.4.2.12). Catalysed by 2,3-bisphosphoglycerate-dependent phosphoglycerate mutase: gpmA (O3303_11030); 2,3-bisphosphoglycerate-independent phosphoglycerate mutase: gpmI (O3303_14645).
  Pyruvate => Phosphoenolpyruvate. ATP + Pyruvate + H2O <=> AMP + Phosphoenolpyruvate + Orthophosphate (R00199, EC 2.7.9.2). Catalysed by pyruvate, water dikinase: O3303_11110.
  Formaldehyde => Formate. Formaldehyde + NAD+ + H2O <=> Formate + NADH + H+ (R00604, EC 1.2.1.46). Catalysed by glutathione-independent formaldehyde dehydrogenase: fdhA (O3303_04855).
